One subsystem of Path2Models BMID000000142417, a genome-scale metabolic model of Eremothecium cymbalariae (strain CBS 270.75 / DBVPG 7215 / KCTC 17166 / NRRL Y-17582): 26 reactions and 19 genes.
The model assigns no subsystems; reactions are grouped by the KEGG pathway of their KEGG reaction, so a group may be only a fragment of its pathway. Arrows are two-way because the pipeline did not curate directions.

1. 5-phosphoribosylamine:diphosphate phospho-alpha-D-ribosyltransferase (glutamate-amidating), EC 2.4.2.14
   H2O + L-glutamine zwitterion + 5-phosphoribosyl diphosphate <=> diphosphate(3-) + 5-phosphonato-D-ribosylaminium(1-) + L-glutamate  (intracellular)
   Genes: ADE4

2. hydrogen-carbonate:L-glutamine amido-ligase (ADP-forming, carbamate-phosphorylating), EC 6.3.5.5
   H2O + 2 ATP + L-glutamine zwitterion + bicarbonate <=> 2 H(+) + carbamoyl phosphate(2-) + 2 ADP + L-glutamate + phosphate  (intracellular)
   Genes: CPA1 or URA2 or CPA2

3. carbamoyl-phosphate:L-aspartate carbamoyltransferase, EC 2.1.3.2
   H(+) + N-carbamoyl-L-aspartate(2-) + phosphate <=> carbamoyl phosphate(2-) + L-aspartate(1-)  (intracellular)
   Genes: URA2

4. IMP:L-aspartate ligase (GDP-forming), EC 6.3.4.4
   H(+) + IMP(2-) + L-aspartate(1-) + GTP <=> 2 H(+) + GDP(2-) + N(6)-(1,2-dicarboxylatoethyl)-AMP(4-) + phosphate  (intracellular)
   Genes: ADE12

5. N6-(1,2-dicarboxyethyl)AMP AMP-lyase (fumarate-forming), EC 4.3.2.2
   AMP + fumarate(2-) <=> N(6)-(1,2-dicarboxylatoethyl)-AMP(4-)  (intracellular)
   Genes: ADE13

6. L-aspartate:L-glutamine amido-ligase (AMP-forming), EC 6.3.5.4
   H2O + ATP + L-glutamine zwitterion + L-aspartate(1-) <=> H(+) + diphosphate(3-) + AMP + L-asparagine zwitterion + L-glutamate  (intracellular)
   Genes: Ecym_1244 or ASP1

7. L-Asparagine amidohydrolase, EC 3.5.1.1, 3.5.1.38, 3.5.5.4
   NH4(+) + L-aspartate(1-) <=> L-asparagine zwitterion + H2O  (intracellular)
   Genes: ASP1 or Ecym_1244

8. L-aspartate:ammonia ligase (AMP-forming), EC 6.3.1.1, 6.3.5.4
   H(+) + diphosphate(3-) + AMP + L-asparagine zwitterion <=> NH4(+) + ATP + L-aspartate(1-)  (intracellular)
   Genes: Ecym_1244 or ASP1

9. L-Aspartate:2-oxoglutarate aminotransferase, EC 2.6.1.1
   oxaloacetate + L-glutamate <=> 2-oxoglutarate + L-aspartate(1-)  (intracellular)
   Genes: AAT2 or AAT1 or ALT2

10. L-Alanine:2-oxoglutarate aminotransferase, EC 2.6.1.2
   pyruvate + L-glutamate <=> 2-oxoglutarate + L-alanine zwitterion  (intracellular)
   Genes: ALT2 or AAT2 or AAT1

11. L-Glutamate:NADP+ oxidoreductase (transaminating), EC 1.4.1.13
   H(+) + 2-oxoglutarate + L-glutamine zwitterion + NADPH <=> NADP(+) + 2 L-glutamate  (intracellular)
   Genes: GLT1 or GDH2

12. L-glutamate:NAD+ oxidoreductase (transaminating), EC 1.4.1.14
   H(+) + NADH(2-) + 2-oxoglutarate + L-glutamine zwitterion <=> NAD(+) + 2 L-glutamate  (intracellular)
   Genes: GLT1 or GDH2

13. L-glutamate:NAD+ oxidoreductase (deaminating), EC 1.4.1.2, 1.4.1.3, 1.4.1.4
   H2O + NAD(+) + L-glutamate <=> H(+) + NADH(2-) + NH4(+) + 2-oxoglutarate  (intracellular)
   Genes: GDH2 or GLT1

14. L-Glutamate:NADP+ oxidoreductase (deaminating), EC 1.4.1.13, 1.4.1.2, 1.4.1.3, 1.4.1.4
   H2O + NADP(+) + L-glutamate <=> H(+) + NH4(+) + 2-oxoglutarate + NADPH  (intracellular)
   Genes: GLT1 or GDH2

15. L-Glutamate:ammonia ligase (ADP-forming), EC 6.3.1.2
   H(+) + L-glutamine zwitterion + ADP + phosphate <=> NH4(+) + ATP + L-glutamate  (intracellular)
   Genes: GLN1

16. (S)-1-pyrroline-5-carboxylate:NAD+ oxidoreductase, EC 1.5.1.-, 1.5.1.12
   2 H2O + (S)-1-pyrroline-5-carboxylate + NAD(+) <=> H(+) + NADH(2-) + L-glutamate  (intracellular)
   Genes: PUT2

17. (S)-1-pyrroline-5-carboxylate:NADP+ oxidoreductase, EC 1.5.1.12
   2 H2O + (S)-1-pyrroline-5-carboxylate + NADP(+) <=> H(+) + NADPH + L-glutamate  (intracellular)
   Genes: PUT2

18. L-glutamine:D-fructose-6-phosphate isomerase (deaminating), EC 2.6.1.16
   L-glutamine zwitterion + beta-D-fructofuranose 6-phosphate(2-) <=> 2-ammonio-2-deoxy-D-glucopyranose 6-phosphate(1-) + L-glutamate  (intracellular)
   Genes: GFA1

19. L-Glutamine amidohydrolase, EC 1.4.1.13, 1.4.7.1, 3.5.1.2, 3.5.1.38, 4.3.3.6, 6.3.5.4, 6.3.5.5
   H2O + L-glutamine zwitterion <=> NH4(+) + L-glutamate  (intracellular)
   Genes: GLN1

20. L-Alanine:NAD+ oxidoreductase (deaminating), EC 1.4.1.1
   H2O + L-alanine zwitterion + NAD(+) <=> H(+) + NADH(2-) + NH4(+) + pyruvate  (intracellular)
   Genes: ALT2

21. Succinate-semialdehyde:NAD+ oxidoreductase, EC 1.2.1.16, 1.2.1.24
   2 H(+) + NADH(2-) + succinate(2-) <=> 4-oxobutanoate + H2O + NAD(+)  (intracellular)
   Genes: UGA2

22. Succinate-semialdehyde:NADP+ oxidoreductase, EC 1.2.1.16, 1.2.1.79
   2 H(+) + succinate(2-) + NADPH <=> 4-oxobutanoate + H2O + NADP(+)  (intracellular)
   Genes: UGA2

23. L-Alanine:glyoxylate aminotransferase, EC 2.6.1.44
   pyruvate + glycine <=> L-alanine zwitterion + glyoxylate  (intracellular)
   Genes: ALT2

24. L-alanine:oxaloacetate aminotransferase, EC 2.6.1.12
   pyruvate + L-aspartate(1-) <=> L-alanine zwitterion + oxaloacetate  (intracellular)
   Genes: ALT2

25. L-Citrulline:L-aspartate ligase (AMP-forming), EC 6.3.4.5
   H(+) + diphosphate(3-) + AMP + (N(omega)-L-arginino)succinate(1-) <=> L-citrulline zwitterion + ATP + L-aspartate(1-)  (intracellular)
   Genes: ARG1

26. 2-(Nomega-L-arginino)succinate arginine-lyase (fumarate-forming), EC 4.3.2.1
   L-argininium(1+) + fumarate(2-) <=> (N(omega)-L-arginino)succinate(1-)  (intracellular)
   Genes: ARG4

Genes: ADE4, ADE13, ADE12, CPA1, URA2, CPA2, Ecym_1244, ASP1, AAT2, AAT1, ALT2, ARG1, ARG4, UGA2, GLT1, GDH2, GLN1, PUT2, GFA1

Subsystem: Alanine, aspartate and glutamate metabolism